# Protein homeostasis > autophagy > phagophore expansion > ATG12-ATG5-ATG16 conjugation system

Organism: Arabidopsis thaliana
Source: MapMan bin assignment (MapMan store resource 532)

Protein homeostasis > autophagy > phagophore expansion > ATG12-ATG5-ATG16 conjugation system > ubiquitin-fold protein (ATG12) (2):
APG12B, ATG12A

Protein homeostasis > autophagy > phagophore expansion > ATG12-ATG5-ATG16 conjugation system > regulatory factor (ATG5) (1):
- APG5 (autophagy protein Apg5 family)

Protein homeostasis > autophagy > phagophore expansion > ATG12-ATG5-ATG16 conjugation system > regulatory protein (ATG16) (1):
- AT5G50230 (Transducin/WD40 repeat-like superfamily protein)

Protein homeostasis > autophagy > phagophore expansion > ATG12-ATG5-ATG16 conjugation system > ATG12-conjugation E2 protein (ATG10) (1):
ATG10

Identifier: 19.3.3.3
Parent bin: Protein homeostasis > autophagy > phagophore expansion
Child terms with annotated genes: Protein homeostasis > autophagy > phagophore expansion > ATG12-ATG5-ATG16 conjugation system > ubiquitin-fold protein (ATG12) (2); Protein homeostasis > autophagy > phagophore expansion > ATG12-ATG5-ATG16 conjugation system > regulatory factor (ATG5) (1); Protein homeostasis > autophagy > phagophore expansion > ATG12-ATG5-ATG16 conjugation system > regulatory protein (ATG16) (1); Protein homeostasis > autophagy > phagophore expansion > ATG12-ATG5-ATG16 conjugation system > ATG12-conjugation E2 protein (ATG10) (1)
